Organism: Chlorobaculum parvum NCIB 8327. Proteins placed by automatic annotation (unreviewed entries).

Other members. Genes: Cpar_1624 (B3QQ17), Cpar_1626 (B3QQ19)

Pathway: Fe-Mo cofactor biosynthesis (cofactor biosynthesis) in Chlorobaculum parvum NCIB 8327.
